Paraburkholderia_fungorum_MAG_04_testmultiplegenomes (TheMEMOLab/SalmonMicrobialGenomeAtlas_SMGA): Peptidoglycan biosynthesis
Organism: Paraburkholderia fungorum
7 reactions and 6 genes.
The model file names no subsystems; reactions are grouped by the subsystem or pathway that their identifiers have in BiGG, VMH, KEGG or MetaCyc, so a group may be only a fragment of its pathway.

- ATP + D-Alanyl-D-alanine + UDP-N-acetylmuramoyl-L-alanyl-gamma-D-glutamyl-L-lysine => H+ + ADP + Phosphate + UDP-N-acetylmuramoyl-L-alanyl-gamma-D-glutamyl-L-lysyl-D-alanyl-D-alanine in the cytosol. UDP N acetylmuramoyl L alanyl D glutamyl L lysine alanyl D alanine (EC 6.3.2.10), encoded by Paraburkholderia_fungorum_MAG_04__testmultiplegenomes.RAST.CDS.554.
- UDP-N-acetylmuramoyl-L-alanyl-gamma-D-glutamyl-L-lysyl-D-alanyl-D-alanine + Undecaprenyl phosphate <=> UMP + Undecaprenyl-diphospho-N-acetylmuramoyl-L-alanyl-gamma-D-glutamyl-L-lysyl-D-alanyl-D-alanine in the cytosol. UDPMurAcoyl L Ala D gamma Glu L Lys D Ala D Ala undecaprenyl phosphate phospho N acetylmuramoyl pentapeptide transferase (EC 2.7.8.13), encoded by Paraburkholderia_fungorum_MAG_04__testmultiplegenomes.RAST.CDS.555.
- UDP-N-acetyl-D-glucosamine + Undecaprenyl-diphospho-N-acetylmuramoyl-L-alanyl-gamma-D-glutamyl-L-lysyl-D-alanyl-D-alanine <=> UDP + Undecaprenyl-diphospho-N-acetylmuramoyl-(N-acetylglucosamine)-L-alanyl-gamma-D-glutamyl-L-lysyl-D-alanyl-D-alanine in the cytosol. UDP N acetyl D glucosamine N acetyl alpha D muramyloyl L Ala gamma D Glu L Lys D Ala D Ala diphosphoundecaprenol 4 beta N acetylglucosaminlytransferase (EC 2.4.1.227), encoded by Paraburkholderia_fungorum_MAG_04__testmultiplegenomes.RAST.CDS.558.
- ATP + Ammonium + Undecaprenyl-diphospho-N-acetylmuramoyl-(N-acetylglucosamine)-L-alanyl-gamma-D-glutamyl-L-lysyl-D-alanyl-D-alanine => H+ + ADP + Phosphate + Undecaprenyl-diphospho-N-acetylmuramoyl-(N-acetylglucosamine)-L-alanyl-D-isoglutaminyl-L-lysyl-D-alanyl-D-alanine in the cytosol. Undecaprenyl diphospho N acetylmuramoyl N acetylglucosamine L alanyl gamma D glutamyl L lysyl D alanyl D alanine ammonia ligase ADP forming (EC 6.3.5.-), encoded by Paraburkholderia_fungorum_MAG_04__testmultiplegenomes.RAST.CDS.2263.
- UDP-N-acetylmuramoyl-L-alanyl-D-glutamyl-meso-2,6-diaminopimeloyl-D-alanyl-D-alanine + Undecaprenyl phosphate <=> UMP + Undecaprenyl-diphospho-N-acetylmuramoyl-L-alanyl-D-glutamyl-meso-2,6-diaminopimeloyl-D-alanyl-D-alanine in the cytosol. UDP N acetylmuramoyl L alanyl gamma D glutamyl meso 2 6 diaminopimeloyl D alanyl D alanine undecaprenyl phosphate phospho N acetylmuramoyl pentapeptide transferase (EC 2.7.8.13), encoded by Paraburkholderia_fungorum_MAG_04__testmultiplegenomes.RAST.CDS.555.
- UDP-N-acetyl-D-glucosamine + Undecaprenyl-diphospho-N-acetylmuramoyl-L-alanyl-D-glutamyl-meso-2,6-diaminopimeloyl-D-alanyl-D-alanine <=> UDP + Undecaprenyl-diphospho-N-acetylmuramoyl-(N-acetylglucosamine)-L-ala-D-glu-meso-2,6-diaminopimeloyl-D-ala-D-ala in the cytosol. UDP N acetyl D glucosamine undecaprenyl diphospho N acetylmuramoyl L alanyl gamma D glutamyl meso 2 6 diaminopimeloyl D alanyl D alanine 4 beta N acetylglucosaminlytransferase (EC 2.4.1.227), encoded by Paraburkholderia_fungorum_MAG_04__testmultiplegenomes.RAST.CDS.558.
- H2O + Undecaprenyl diphosphate => 2 H+ + Phosphate + Undecaprenyl phosphate in the cytosol. undecaprenyl diphosphate phosphohydrolase (EC 3.6.1.27), encoded by Paraburkholderia_fungorum_MAG_04__testmultiplegenomes.RAST.CDS.8833 or Paraburkholderia_fungorum_MAG_04__testmultiplegenomes.RAST.CDS.4121.

Genes: Paraburkholderia_fungorum_MAG_04__testmultiplegenomes.RAST.CDS.554, Paraburkholderia_fungorum_MAG_04__testmultiplegenomes.RAST.CDS.2263, Paraburkholderia_fungorum_MAG_04__testmultiplegenomes.RAST.CDS.558, Paraburkholderia_fungorum_MAG_04__testmultiplegenomes.RAST.CDS.8833, Paraburkholderia_fungorum_MAG_04__testmultiplegenomes.RAST.CDS.4121, Paraburkholderia_fungorum_MAG_04__testmultiplegenomes.RAST.CDS.555